EIF5A hypusination in Archaeoglobus veneficus SNP6

Class: Protein modification. Proteins placed by automatic annotation (unreviewed entries).

Member: deoxyhypusine synthase (EC 2.5.1.46). Genes: dys (Arcve_1345, F2KNE7)
  [eIF5A protein]-L-lysine + spermidine = [eIF5A protein]-deoxyhypusine + propane-1,3-diamine [RHEA:33299]
